# RNA processing > RNA surveillance > mRNA deadenylation-dependent decay > mRNA deadenylation > CCR4-NOT complex > scaffold component NOT1

Organism: Coffea canephora
Source: MapMan bin assignment (PLAZA 5.0)

Genes assigned to this bin (1):
- Cc02_g24610

Identifier: 16.4.2.1.2.3
Parent bin: RNA processing > RNA surveillance > mRNA deadenylation-dependent decay > mRNA deadenylation > CCR4-NOT complex
